Selenocompound metabolism - Candidatus Tachikawaea gelatinosa
KEGG pathway sbw00450
Organism: Candidatus Tachikawaea gelatinosa (Prokaryotes > Bacteria > Enterobacteria > Tachikawaea)
Genes are placed on KEGG's reference pathway by orthology. The organism may not use every step.
Only part of this genome's gene assignments is listed here.
Class: Metabolism > Metabolism of other amino acids

Reactions:
- L-Selenocysteine => L-Alanine + Hydrogen selenide. L-Selenocysteine + Reduced acceptor <=> Hydrogen selenide + L-Alanine + Acceptor (R03599, EC 4.4.1.16). Catalysed by cysteine desulfurase / selenocysteine lyase: sufS (TGUWTKB_4430).
- Selenate => Adenylyl selenate. ATP + Selenate <=> Diphosphate + Adenylyl selenate (R04929, EC 2.7.7.4). Catalysed by sulfate adenylyltransferase subunit 1: cysN (TGUWTKB_2980); sulfate adenylyltransferase subunit 2: cysD (TGUWTKB_2990).
- L-Selenocysteine => L-Selenocystathionine. O-Phosphorylhomoserine + L-Selenocysteine <=> L-Selenocystathionine + Orthophosphate (R04944, EC 2.5.1.48). Catalysed by cystathionine gamma-synthase: metB (TGUWTKB_3470).
- L-Selenocystathionine => Selenohomocysteine. L-Selenocystathionine + H2O <=> Selenohomocysteine + Ammonia + Pyruvate (R04941, EC 4.4.1.13). Catalysed by cysteine-S-conjugate beta-lyase: metC (TGUWTKB_3200).
- Selenohomocysteine => L-Selenomethionine. Selenohomocysteine + 5-Methyltetrahydropteroyltri-L-glutamate <=> L-Selenomethionine + Tetrahydropteroyltri-L-glutamate (R09365, EC 2.1.1.14). Catalysed by 5-methyltetrahydropteroyltriglutamate--homocysteine methyltransferase: metE (TGUWTKB_0190).
- L-Selenomethionine => Selenomethionyl-tRNA(Met). ATP + L-Selenomethionine + tRNA(Met) <=> AMP + Diphosphate + Selenomethionyl-tRNA(Met) (R04773, EC 6.1.1.10). Catalysed by methionyl-tRNA synthetase: metG (TGUWTKB_1190).
- L-Selenocysteine => L-Selenocystathionine. O-Succinyl-L-homoserine + L-Selenocysteine <=> L-Selenocystathionine + Succinate (R04946, EC 2.5.1.48). Catalysed by cystathionine gamma-synthase: metB.
- Selenite => Hydrogen selenide. Hydrogen selenide + 3 NADP+ + 3 H2O <=> Selenite + 3 NADPH + 5 H+ (R03596, EC 1.8.1.9). Catalysed by thioredoxin reductase (NADPH): trxB (TGUWTKB_5040).
- Methylselenic acid => Methaneselenol. 2 NADPH + 2 H+ + Methylselenic acid <=> 2 NADP+ + 2 H2O + Methaneselenol (R09372, EC 1.8.1.9). Catalysed by thioredoxin reductase (NADPH): trxB.
